Organism: Hoylesella enoeca. Proteins placed by automatic annotation (unreviewed entries).

Sub-pathway: 3-deoxy-D-manno-octulosonate from D-ribulose 5-phosphate
Step 2 of 3: 3-deoxy-8-phosphooctulonate synthase (EC 2.5.1.55). Genes: AS203_09780 (A0A0S2KMT1)
  D-arabinose 5-phosphate + phosphoenolpyruvate + H2O = 3-deoxy-alpha-D-manno-2-octulosonate-8-phosphate + phosphate [RHEA:14053]

Pathway: 3-deoxy-D-manno-octulosonate biosynthesis (carbohydrate biosynthesis) in Hoylesella enoeca.
